MapMan bin: Vesicle trafficking > post-Golgi trafficking > clathrin coated vesicle (CCV) machinery > AP-4 vacuole cargo adaptor complex > large subunit beta (AP4B)
Species: Arabidopsis thaliana
Database: MapMan bin assignment (PLAZA 5.0)
Identifier: 22.3.1.5.2
Parent bin: Vesicle trafficking > post-Golgi trafficking > clathrin coated vesicle (CCV) machinery > AP-4 vacuole cargo adaptor complex

Genes assigned to this bin (1):
- AT5G11490 (adaptin family protein)
